Pathway: Virion - Flavivirus and Alphavirus - Lipotes vexillifer (Yangtze River dolphin)
KEGG pathway lve03264
Organism: Lipotes vexillifer (Yangtze River dolphin) (Eukaryotes > Animals > Mammals > Artiodactyla)
Genes are placed on KEGG's reference pathway by orthology. The organism may not use every step.
Class: Genetic Information Processing > Information processing in viruses

Genes
TYRO3 (103068726): tyrosine-protein kinase receptor TYRO3 [K05116; EC 2.7.10.1]
103080868: CD209 antigen-like protein 2-like [K06563]
PHB1 (103068292): prohibitin 1 [K17080]
HAVCR1 (103071240): hepatitis A virus cellular receptor 1 [K20413]
MXRA8 (103087969): LOW QUALITY PROTEIN: matrix-remodeling-associated protein 8 [K24402]
